Organism: Sinorhizobium mexicanum. Proteins placed by automatic annotation (unreviewed entries).

Member: pyrroloquinoline-quinone synthase (EC 1.3.3.11). Genes: pqqC (FKV68_33035, A0A859R5D1)
  6-(2-amino-2-carboxyethyl)-7,8-dioxo-1,2,3,4,7,8-hexahydroquinoline-2,4-dicarboxylate + 3 O2 = pyrroloquinoline quinone + 2 H2O2 + 2 H2O + H(+) [RHEA:10692]
Member: PqqA peptide cyclase (EC 1.21.98.4). Genes: pqqE (FKV68_33025, A0A859R3C8)
  [PQQ precursor protein] + S-adenosyl-L-methionine = E-Y cross-linked-[PQQ precursor protein] + 5'-deoxyadenosine + L-methionine + H(+) [RHEA:56836]
Other members. Genes: pqqA (FKV68_33045, A0A859QH41), pqqB (FKV68_33040, A0A859QJG8), pqqD (FKV68_33030, A0A859QTU1)

Pathway: pyrroloquinoline quinone biosynthesis (cofactor biosynthesis) in Sinorhizobium mexicanum.
